Cell cycle

Organism: Arachis hypogaea
Source: Plant Reactome R-AHY-9640670; GO: cell cycle (GO:0007049)

Inferred computationally, by protein orthology, from the curated rice pathway; names of forms and residue numbers follow that pathway's proteins.

Part of: Cellular processes
Sub-pathways:
- Mitosis

Participating genes (sub-pathways included) (144): LOC112695749, LOC112696115, LOC112696701, LOC112697201, LOC112697212, LOC112697548, LOC112698020, LOC112701047, LOC112702830, LOC112703157, LOC112703246, LOC112703285, LOC112703587, LOC112705641, LOC112706036, LOC112706056, LOC112706225, LOC112706475, LOC112706653, LOC112706944, LOC112707381, LOC112709572, LOC112710660, LOC112710826, LOC112711976, LOC112712018, LOC112715054, LOC112716013, LOC112716817, LOC112720054, LOC112720527, LOC112720731, LOC112722282, LOC112722590, LOC112723182, LOC112723386, LOC112723563, LOC112727703, LOC112727728, LOC112733847, LOC112733964, LOC112734244, LOC112734538, LOC112734603, LOC112734873, LOC112736355, LOC112736438, LOC112736921, LOC112737224, LOC112737273, LOC112737307, LOC112741013, LOC112741743, LOC112741778, LOC112744116, LOC112747228, LOC112747552, LOC112748623, LOC112750074, LOC112750360, LOC112750848, LOC112754518, LOC112754596, LOC112755099, LOC112755111, LOC112755767, LOC112757993, LOC112758213, LOC112765099, LOC112765179, LOC112766116, LOC112766400, LOC112766437, LOC112766595, LOC112766675, LOC112766737, LOC112771064, LOC112772483, LOC112772705, LOC112775329, LOC112776261, LOC112776583, LOC112779592, LOC112779736, LOC112782750, LOC112784022, LOC112784280, LOC112785285, LOC112789160, LOC112789297, LOC112789346, LOC112789381, LOC112789564, LOC112791802, LOC112791836, LOC112792391, LOC112792610, LOC112795707, LOC112796461, LOC112797472, LOC112799617, LOC112801057, LOC112801608, LOC112805321, arahy.Tifrunner.gnm2.ann2.Ah01g061100, arahy.Tifrunner.gnm2.ann2.Ah01g170900, arahy.Tifrunner.gnm2.ann2.Ah02g389100, arahy.Tifrunner.gnm2.ann2.Ah03g501200, arahy.Tifrunner.gnm2.ann2.Ah03g567000, arahy.Tifrunner.gnm2.ann2.Ah04g095600, arahy.Tifrunner.gnm2.ann2.Ah04g128200, arahy.Tifrunner.gnm2.ann2.Ah05g001000, arahy.Tifrunner.gnm2.ann2.Ah05g056600, arahy.Tifrunner.gnm2.ann2.Ah05g070100, arahy.Tifrunner.gnm2.ann2.Ah05g074400, arahy.Tifrunner.gnm2.ann2.Ah05g074800, arahy.Tifrunner.gnm2.ann2.Ah05g360700, arahy.Tifrunner.gnm2.ann2.Ah05g378900, arahy.Tifrunner.gnm2.ann2.Ah06g110200, arahy.Tifrunner.gnm2.ann2.Ah06g252900, arahy.Tifrunner.gnm2.ann2.Ah06g441500, arahy.Tifrunner.gnm2.ann2.Ah06g448000, arahy.Tifrunner.gnm2.ann2.Ah08g327200, arahy.Tifrunner.gnm2.ann2.Ah0g064400, arahy.Tifrunner.gnm2.ann2.Ah10g144100, arahy.Tifrunner.gnm2.ann2.Ah10g235900, arahy.Tifrunner.gnm2.ann2.Ah11g036200, arahy.Tifrunner.gnm2.ann2.Ah11g049900, arahy.Tifrunner.gnm2.ann2.Ah12g457200, arahy.Tifrunner.gnm2.ann2.Ah13g570300, arahy.Tifrunner.gnm2.ann2.Ah13g595500, arahy.Tifrunner.gnm2.ann2.Ah13g597000, arahy.Tifrunner.gnm2.ann2.Ah14g107300, arahy.Tifrunner.gnm2.ann2.Ah14g249100, arahy.Tifrunner.gnm2.ann2.Ah15g001000, arahy.Tifrunner.gnm2.ann2.Ah15g056600, arahy.Tifrunner.gnm2.ann2.Ah15g071400, arahy.Tifrunner.gnm2.ann2.Ah15g426100, arahy.Tifrunner.gnm2.ann2.Ah16g050200, arahy.Tifrunner.gnm2.ann2.Ah16g521500, arahy.Tifrunner.gnm2.ann2.Ah16g527700, arahy.Tifrunner.gnm2.ann2.Ah18g078200, arahy.Tifrunner.gnm2.ann2.Ah18g304000, arahy.Tifrunner.gnm2.ann2.Ah18g443800